Pentose phosphate pathway in Sulfuricella denitrificans skB26

Class: Carbohydrate degradation. Proteins placed by automatic annotation (unreviewed entries).

Sub-pathway: D-ribose 5-phosphate from D-ribulose 5-phosphate (non-oxidative stage)
Step 1 of 1: ribose-5-phosphate isomerase (EC 5.3.1.6). Genes: cbbI (SCD_n00391, S6A9J9)
  aldehydo-D-ribose 5-phosphate = D-ribulose 5-phosphate [RHEA:14657]

Sub-pathway: D-glyceraldehyde 3-phosphate and beta-D-fructose 6-phosphate from D-ribose 5-phosphate and D-xylulose 5-phosphate (non-oxidative stage)
Step 2 of 3: transaldolase (EC 2.2.1.2). Genes: tal (SCD_n00711, S6ABC3)
  D-sedoheptulose 7-phosphate + D-glyceraldehyde 3-phosphate = D-erythrose 4-phosphate + beta-D-fructose 6-phosphate [RHEA:17053]

Sub-pathway: D-ribulose 5-phosphate from D-glucose 6-phosphate (oxidative stage)
Step 1 of 3: glucose-6-phosphate dehydrogenase (NADP(+)) (EC 1.1.1.49); glucose-6-phosphate dehydrogenase [NAD(P)(+)] (EC 1.1.1.363). Genes: zwf (SCD_n01174, S6ABU1), zwf (SCD_n00712, S6AJ27)
  D-glucose 6-phosphate + NADP(+) = 6-phospho-D-glucono-1,5-lactone + NADPH + H(+) [RHEA:15841]
Step 2 of 3: 6-phosphogluconolactonase (EC 3.1.1.31). Genes: pgl (SCD_n01929, S6AAE9)
  6-phospho-D-glucono-1,5-lactone + H2O = 6-phospho-D-gluconate + H(+) [RHEA:12556]

Not placed at a step:
Other members. Genes: SCD_n01173 (S6B2V8)
